A KEGG organism pathway
Organism: Varunaivibrio sulfuroxidans (Prokaryotes > Bacteria > Alphaproteobacteria > Varunaivibrio)
Genes are placed on KEGG's reference pathway by orthology. The organism may not use every step.

## Reactions
Methylphosphonate => alpha-D-Ribose 1-methylphosphonate 5-triphosphate. ATP + Methylphosphonate <=> alpha-D-Ribose 1-methylphosphonate 5-triphosphate + Adenine (R10185, EC 2.7.8.37). Catalysed by alpha-D-ribose 1-methylphosphonate 5-triphosphate synthase subunit PhnL: phnL (P3M64_02545); alpha-D-ribose 1-methylphosphonate 5-triphosphate synthase subunit PhnI: P3M64_02560; alpha-D-ribose 1-methylphosphonate 5-triphosphate synthase subunit PhnH: phnH (P3M64_02565), phnH (P3M64_08850); alpha-D-ribose 1-methylphosphonate 5-triphosphate synthase subunit PhnG: phnG (P3M64_02570).
alpha-D-Ribose 1-methylphosphonate 5-triphosphate => alpha-D-Ribose 1-methylphosphonate 5-phosphate. alpha-D-Ribose 1-methylphosphonate 5-triphosphate + H2O <=> alpha-D-Ribose 1-methylphosphonate 5-phosphate + Diphosphate (R10186, EC 3.6.1.63). Catalysed by alpha-D-ribose 1-methylphosphonate 5-triphosphate diphosphatase: P3M64_08855.
alpha-D-Ribose 1-methylphosphonate 5-phosphate => Methane + alpha-D-Ribose 1,2-cyclic phosphate 5-phosphate. alpha-D-Ribose 1-methylphosphonate 5-phosphate + S-Adenosyl-L-methionine + Reduced acceptor <=> alpha-D-Ribose 1,2-cyclic phosphate 5-phosphate + Methane + L-Methionine + 5'-Deoxyadenosine + Acceptor (R10204, EC 4.7.1.1). Catalysed by alpha-D-ribose 1-methylphosphonate 5-phosphate C-P lyase: P3M64_02555.
alpha-D-Ribose 1,2-cyclic phosphate 5-phosphate => D-Ribose 1,5-bisphosphate. alpha-D-Ribose 1,2-cyclic phosphate 5-phosphate + H2O <=> D-Ribose 1,5-bisphosphate (R10205, EC 3.1.4.55). Catalysed by phosphoribosyl 1,2-cyclic phosphate phosphodiesterase: P3M64_02150.

The pathway described above: Phosphonate and phosphinate metabolism - Varunaivibrio sulfuroxidans
KEGG pathway vsu00440
Class: Metabolism > Metabolism of other amino acids
